One subsystem of Rat-GEM, a genome-scale metabolic model of Rattus norvegicus, version 2.1.0: 16 reactions and 9 genes.

- H+ + lanosterol + NADPH → 24,25-dihydrolanosterol + NADP+ in the cytosol. lanosterol delta24-reductase (EC 1.3.1.72), encoded by Dhcr24.
- 24,25-dihydrolanosterol + H+ + NADPH + O2 → 4,4-dimethyl-14alpha-hydroxymethyl-5alpha-cholesta-8-en-3beta-ol + H2O + NADP+ in the cytosol. cytochrome P450 (24,25-dihydrolanosterol) (EC 1.14.14.154), encoded by Cyp51.
- 4,4-dimethyl-14alpha-hydroxymethyl-5alpha-cholesta-8-en-3beta-ol + H+ + NADPH + O2 → 4,4-dimethyl-14alpha-formyl-5alpha-cholesta-8-en-3beta-ol + 2 H2O + NADP+ in the cytosol. cytochrome P450 (EC 1.14.14.154), encoded by Cyp51.
- 4,4-dimethyl-14alpha-formyl-5alpha-cholesta-8-en-3beta-ol + NADPH + O2 → formate + H2O + NADP+ + 4,4-dimethyl-5alpha-cholesta-8,14-dien-3beta-ol in the cytosol. cytochrome P450 (4,4-dimethyl-14alpha-formyl-5alpha-cholesta-8-en-3beta-ol) (EC 1.14.14.154), encoded by Cyp51.
- H+ + NADPH + 4,4-dimethyl-5alpha-cholesta-8,14-dien-3beta-ol → 4,4-dimethyl-5alpha-cholesta-8-en-3-beta-ol + NADP+ in the cytosol. Delta(14)-sterol reductase (4,4-dimethyl-5alpha-cholesta-8,14-dien-3-beta-ol) (EC 1.3.1.70), encoded by Lbr or Tm7sf2. PMID 11111101.
- 4,4-dimethyl-5alpha-cholesta-8-en-3-beta-ol + H+ + NADPH + O2 → 4alpha-hydroxymethyl-4beta-methyl-5alpha-cholesta-8-en-3beta-ol + H2O + NADP+ in the cytosol. 4alpha-methylsterol monooxygenase (4,4-dimethyl-5alpha-cholesta-8-en-3-beta-ol) (EC 1.14.18.9), encoded by Msmo1 or Faxdc2.
- 4alpha-hydroxymethyl-4beta-methyl-5alpha-cholesta-8-en-3beta-ol + H+ + NADPH + O2 → 4alpha-formyl-4beta-methyl-5alpha-cholesta-8-en-3beta-ol + 2 H2O + NADP+ in the cytosol. 4alpha-methylsterol monooxygenase (EC 1.14.18.9), encoded by Msmo1 or Faxdc2.
- 4alpha-formyl-4beta-methyl-5alpha-cholesta-8-en-3beta-ol + H+ + NADPH + O2 → 4alpha-carboxy-4beta-methyl-5alpha-cholesta-8-en-3beta-ol + H2O + NADP+ in the cytosol. 4alpha-methylsterol monooxygenase (EC 1.14.18.9), encoded by Msmo1 or Faxdc2.
- 4alpha-carboxy-4beta-methyl-5alpha-cholesta-8-en-3beta-ol + NADP+ → 4alpha-methyl-5alpha-cholesta-8-en-3-one + CO2 + H+ + NADPH in the cytosol. NAD(P) dependent steroid dehydrogenase-like (EC 1.1.1.170), encoded by Nsdhl.
- 4alpha-methyl-5alpha-cholesta-8-en-3-one + H+ + NADPH → 4alpha-methyl-cholesta-8-enol + NADP+ in the cytosol. hydroxysteroid 17-beta dehydrogenase (4alpha-methyl-5alpha-cholesta-8-en-3-one) (EC 1.1.1.270), encoded by Hsd17b7.
- 4alpha-methyl-cholesta-8-enol + H+ + NADPH + O2 → 4alpha-hydroxymethyl-5alpha-cholesta-8-en-3beta-ol + H2O + NADP+ in the cytosol. 4alpha-methylsterol monooxygenase (4alpha-methyl-cholesta-8-enol) (EC 1.14.18.9), encoded by Msmo1 or Faxdc2.
- 4alpha-hydroxymethyl-5alpha-cholesta-8-en-3beta-ol + H+ + NADPH + O2 → 4alpha-formyl-5alpha-cholesta-8-en-3beta-ol + 2 H2O + NADP+ in the cytosol. 4alpha-methylsterol monooxygenase (EC 1.14.18.9), encoded by Msmo1 or Faxdc2.
- 4alpha-formyl-5alpha-cholesta-8-en-3beta-ol + H+ + NADPH + O2 → 4alpha-carboxy-5alpha-cholesta-8-en-3beta-ol + H2O + NADP+ in the cytosol. 4alpha-methylsterol monooxygenase (4alpha-formyl-5alpha-cholesta-8-en-3beta-ol) (EC 1.14.18.9), encoded by Msmo1 or Faxdc2.
- 4alpha-carboxy-5alpha-cholesta-8-en-3beta-ol + NADP+ → 5alpha-cholesta-8-en-3-one + CO2 + H+ + NADPH in the cytosol. NAD(P) dependent steroid dehydrogenase-like (EC 1.1.1.170), encoded by Nsdhl.
- 5alpha-cholesta-8-en-3-one + H+ + NADPH → cholestenol + NADP+ in the cytosol. hydroxysteroid 17-beta dehydrogenase (5alpha-cholesta-8-en-3-one) (EC 1.1.1.270), encoded by Hsd17b7.
- cholestenol → lathosterol in the cytosol. 5alpha-Cholest-7-en-3beta-ol delta7-delta8-isomerase (EC 5.3.3.5), encoded by Ebp. PMID 11111101, 12133002, 4475632, 5810070.

Subsystem: Cholesterol biosynthesis 3 (Kandustch-Russell pathway)